EMBL GEMs Mycobacterium fortuitum CT6: 4 hydroxyphenylacetate catabolism
Organism: Mycobacterium fortuitum CT6
8 reactions and 8 genes.
The model file names no subsystems; reactions are grouped by the subsystem or pathway that their identifiers have in BiGG, VMH, KEGG or MetaCyc, so a group may be only a fragment of its pathway.

1. 4 hydroxyphenylacetate 3 monooxygenase FADH2, EC 1.14.14.9
   FADH2 + O2 + 4-Hydroxyphenylacetate -> FAD + H2O + 3-4-Dihydroxyphenylacetate  (cytosol)
   Genes: OF855_RS08200

2. 3 4 dihydroxyphenylacetate 2 3 dioxygenase, EC 1.13.11.15
   O2 + 3-4-Dihydroxyphenylacetate -> H+ + 2-Hydroxy-5-carboxymethylmuconate-Semialdehyde  (cytosol)

3. 4 carboxy 2 hydroxymuconate 6 semialdehyde dehydrogenase, EC 1.2.1.60
   H2O + NAD+ + 2-Hydroxy-5-carboxymethylmuconate-Semialdehyde -> 2 H+ + NADH + 5-Carboxymethyl-2-hydroxymuconate  (cytosol)
   Genes: OF855_RS19085

4. 5 carboxymethyl 2 hydroxymuconate delta isomerase, EC 5.3.3.10
   5-Carboxymethyl-2-hydroxymuconate -> 5-Carboxy-2-oxohept-3-enedioate  (cytosol)

5. 5 carboxy 2 oxohept 3 enedioate decarboxylation
   H+ + 5-Carboxy-2-oxohept-3-enedioate -> CO2 + 2-Hydroxyhepta-2-4-dienedioate  (cytosol)
   Genes: OF855_RS11410 or WP_054603801.1 or WP_054604357.1

6. 2hh24dd hydratase
   H2O + 2-Hydroxyhepta-2-4-dienedioate -> 4-Hydroxy-2-ketopimelate  (cytosol)
   Genes: OF855_RS04515

7. 4h2kpi Lyase, EC 4.1.2.52
   4-Hydroxy-2-ketopimelate -> Pyruvate + Succinic semialdehyde  (cytosol)
   Genes: OF855_RS11995

8. 4 hydroxyphenylacetate 3 monooxygenase nadh, EC 1.14.14.9
   H+ + NADH + O2 + 4-Hydroxyphenylacetate -> H2O + NAD+ + 3-4-Dihydroxyphenylacetate  (cytosol)
   Genes: OF855_RS08200 or (OF855_RS08200 and hsaB)